A KEGG organism pathway
Organism: Setaria viridis (green foxtail) (Eukaryotes > Plants > Monocots > Grass family)
The steps and any description are KEGG's general ones. This genome's genes are matched to them by orthology.
Only part of this genome's gene assignments is listed here.

Reactions
2-Aminoethylphosphonate => CMP-2-aminoethylphosphonate. CTP + 2-Aminoethylphosphonate <=> Diphosphate + CMP-2-aminoethylphosphonate (R04247, EC 2.7.7.14). Catalysed by ethanolamine-phosphate cytidylyltransferase: 117833411, 117860264, 117864186.
CMP-2-aminoethylphosphonate => Diacylglyceryl-2-aminoethylphosphonate. CMP-2-aminoethylphosphonate + 1,2-Diacyl-sn-glycerol <=> CMP + Diacylglyceryl-2-aminoethylphosphonate (R04920, EC 2.7.8.1). Catalysed by ethanolaminephosphotransferase: 117841388, 117853953.
N-Trimethyl-2-aminoethylphosphonate => CMP-N-trimethyl-2-aminoethylphosphonate. CTP + N-Trimethyl-2-aminoethylphosphonate <=> Diphosphate + CMP-N-trimethyl-2-aminoethylphosphonate (R02590, EC 2.7.7.15). Catalysed by choline-phosphate cytidylyltransferase: 117838696, 117861498, 117864085.

The pathway described above: Phosphonate and phosphinate metabolism - Setaria viridis (green foxtail)
KEGG pathway svs00440
Class: Metabolism > Metabolism of other amino acids
